Organism: Chara braunii
Source: MapMan bin assignment (PLAZA 5.0)

Genes assigned to this bin (1):
- CBR_g48051

MapMan bin: Phytohormone action > salicylic acid > biosynthesis > isochorismate synthase
Identifier: 11.8.1.1
Parent bin: Phytohormone action > salicylic acid > biosynthesis
